RNA processing > mRNA silencing > miRNA pathway > RNA-induced silencing complex (RISC) assembly and export > export karyopherin (XPO1)
Physcomitrium patens, MapMan bin assignment (MapMan store resource 542)

Identifier: 16.5.2.2.8
Parent bin: RNA processing > mRNA silencing > miRNA pathway > RNA-induced silencing complex (RISC) assembly and export

Genes assigned to this bin (3):
- pp3c10_5440v3.1
- pp3c1_21110v3.1
- pp3c1_21114v3.1
